RNA biosynthesis > DNA-dependent RNA polymerase (Pol) complexes > Pol I-V shared regulatory components > subunit 4
Chlamydomonas reinhardtii, MapMan bin assignment (PLAZA 5.0)

Identifier: 15.1.6.2
Parent bin: RNA biosynthesis > DNA-dependent RNA polymerase (Pol) complexes > Pol I-V shared regulatory components

Genes assigned to this bin (1):
- CHLRE_07g313185v5 (uncharacterized protein)
